Organism: Shewanella denitrificans OS217. Proteins placed by automatic annotation (unreviewed entries).

Other members. Genes: lspA (Sden_2722, Q12KM5)

Pathway: lipoprotein biosynthesis (signal peptide cleavage) (protein modification) in Shewanella denitrificans OS217.
